Purine metabolism in Penicillium vulpinum
Subsystem of Pvulpinum (Penicillium-GEMs), a genome-scale metabolic model of Penicillium vulpinum. It holds 15 reactions and 23 genes.
The model file names no subsystems; reactions are grouped by the subsystem or pathway that their identifiers have in BiGG, VMH, KEGG or MetaCyc, so a group may be only a fragment of its pathway.

reaction | equation | compartment | EC | gene rule | PMID
no name ENZRXN-19615 | ADP + H2O <-> H+ + AMP + phosphate | CCO-CYTOSOL | - | PENSP6T00000001726 | -
no name RXN0-385 | H2O + dGTP -> dGMP + H+ + diphosphate | CCO-CYTOSOL | - | PENSP8T00000007315 or PENSP8T00000010204 | -
no name ENZRXN-18868 | a purine ribonucleoside + H2O -> D-ribofuranose + a purine base | CCO-CYTOSOL | - | PENSP8T00000004951 or PENSP8T00000007242 | -
no name ENZRXN0-8123 | wound RNA + ATP + H2O <-> H+ + ADP + phosphate + an unwound RNA | CCO-CYTOSOL | - | PENSP8T00000000813 or PENSP8T00000002801 or PENSP8T00000004501 or PENSP8T00000004587 or PENSP8T00000005670 or PENSP8T00000006396 or PENSP8T00000007037 or PENSP8T00000007553 or PENSP8T00000008057 or PENSP8T00000009801 or PENSP8T00000010345 | -
no name _3.1.4.17-RXN | a nucleoside cyclic 3',5'-monophosphate + H2O -> H+ + a nucleoside 5'-monophosphate | CCO-CYTOSOL | - | PENSP8T00000009765 | -
no name RXN0-1061 | an unfolded protein + ATP + H2O <-> H+ + a protein + ADP + phosphate | CCO-CYTOSOL | - | PENSP8T00000002880 | -
no name GUANYLCYC-RXN | GTP <-> diphosphate + cyclic-GMP | CCO-CYTOSOL | - | PENSP8T00000002211 | -
no name _35-CYCLIC-GMP-PHOSPHODIESTERASE-RXN | H2O + cyclic-GMP -> GMP + H+ | CCO-CYTOSOL | - | PENSP8T00000010216 | -
no name ENZRXN-21414 | H2O + GDP <-> GMP + phosphate + H+ | CCO-CYTOSOL | - | PENSP8T00000007575 | -
no name PHOSPHOADENYLYLSULFATASE-RXN | H2O + 3'-phosphoadenylyl-sulfate -> 2 H+ + adenosine 3',5'-bisphosphate + sulfate | CCO-CYTOSOL | - | - | -
no name ADENYLATECYC-ENZRXN | ATP <-> diphosphate + cyclic-AMP | CCO-CYTOSOL | - | PENSP8T00000002211 | -
no name ENZRXN0-6155 | H2O + cyclic-AMP -> AMP + H+ | CCO-CYTOSOL | - | PENSP8T00000010216 | -
no name RXN-14120 | ATP + IDP <-> ITP + ADP | CCO-CYTOSOL | - | PENSP8T00000008177 | -
no name ENZRXN0-7315 | H2O + ITP <-> diphosphate + IMP + H+ | CCO-CYTOSOL | - | PENSP8T00000007315 or PENSP8T00000010204 | -
no name DGTPTRIPHYDRO-ENZRXN | dGTP + H2O -> 2'-deoxyguanosine + PPPi + H+ | CCO-CYTOSOL | - | PENSP8T00000008756 | -

Genes: PENSP6T00000001726, PENSP8T00000007315, PENSP8T00000010204, PENSP8T00000010216, PENSP8T00000004951, PENSP8T00000007242, PENSP8T00000000813, PENSP8T00000002801, PENSP8T00000004501, PENSP8T00000004587, PENSP8T00000005670, PENSP8T00000006396, PENSP8T00000007037, PENSP8T00000007553, PENSP8T00000008057, PENSP8T00000009801, PENSP8T00000010345, PENSP8T00000009765, PENSP8T00000002880, PENSP8T00000002211, PENSP8T00000008177, PENSP8T00000008756, PENSP8T00000007575